Organism: Secale cereale
Source: MapMan bin assignment (PLAZA 5.0)

Genes assigned to this bin (3):
- GWHGASIY043317
- GWHGASIY024069
- GWHGASIY024503

MapMan bin: Phytohormone action > abscisic acid > perception and signalling > perception modulator (SOAR)
Identifier: 11.1.2.7
Parent bin: Phytohormone action > abscisic acid > perception and signalling
